MapMan bin: Protein modification > targeting peptide maturation > plastid > stromal processing peptidase (SPP)
Species: Zostera marina
Database: MapMan bin assignment (PLAZA 5.0)
Identifier: 18.11.3.5
Parent bin: Protein modification > targeting peptide maturation > plastid

Genes assigned to this bin (1):
- Zosma05g21130
